Pantothenate and CoA biosynthesis in unclassified Elusimicrobia (metagenomic species pangenome msp_1853)
Subsystem of Gut microbiome atlas model msp_1853, a genome-scale metabolic model of unclassified Elusimicrobia (metagenomic species pangenome msp_1853). It holds 10 reactions.
The model file names no subsystems; reactions are grouped by the subsystem or pathway that their identifiers have in BiGG, VMH, KEGG or MetaCyc, so a group may be only a fragment of its pathway.

- 2 Pyruvate + H+ → CO2 + ALCTT in the cytosol. 2-Acetolactate pyruvate-lyase (carboxylating) (EC 2.2.1.6, 4.1.3.18), no gene assigned.
- ATP + Pantetheine → ADP + Phosphopantetheine in the cytosol. ATP:pantothenate 4'-phosphotransferase (EC 2.7.1.33, 2.7.1.34), no gene assigned.
- ATP + Phosphopantetheine ⇌ PPi + Dephospho-CoA in the cytosol. ATP:pantetheine-4'-phosphate adenylyltransferase (EC 2.7.7.3), no gene assigned.
- ATP + Dephospho-CoA → ADP + CoA in the cytosol. ATP:dephospho-CoA 3'-phosphotransferase (EC 2.7.1.24), no gene assigned.
- H2O + Dephospho-CoA → AMP + Phosphopantetheine in the cytosol. Dephospho-CoA nucleotidohydrolase (EC 3.6.1.9), no gene assigned.
- ATP + N-Pantothenoylcysteine ⇌ ADP + (R)-4'-Phosphopantothenoyl-L-cysteine in the cytosol. ATP:pantothenate 4'-phosphotransferase (EC 2.7.1.33), no gene assigned.
- H+ + (R)-4'-Phosphopantothenoyl-L-cysteine → CO2 + Phosphopantetheine in the cytosol. N-[(R)-4'-Phosphopantothenoyl]-L-cysteine carboxy-lyase (EC 4.1.1.36), no gene assigned.
- CoA + apo-ACP → Adenosine 3-5-bisphosphate + ACP in the cytosol. CoA:apo-[acyl-carrier-protein] pantetheinephosphotransferase (EC 2.7.8.7), no gene assigned.
- ATP + PAN → ADP + 4-phosphopantothenate in the cytosol. ATP:pantothenate 4'-phosphotransferase (EC 2.7.1.33), no gene assigned.
- ATP + L-Cysteine + 4-phosphopantothenate → PPi + AMP + (R)-4'-Phosphopantothenoyl-L-cysteine in the cytosol. (R)-4'-Phosphopantothenate:L-cysteine ligase (EC 6.3.2.5), no gene assigned.